L-histidine degradation into L-glutamate in Haloferax litoreum

Class: Amino-acid degradation. Proteins placed by automatic annotation (unreviewed entries).

Sub-pathway: N-formimidoyl-L-glutamate from L-histidine
Step 1 of 3: histidine ammonia-lyase (EC 4.3.1.3). Genes: hutH (GJR96_17930, A0A6A8GL57)
  L-histidine = trans-urocanate + NH4(+) [RHEA:21232]
Step 2 of 3: urocanate hydratase (EC 4.2.1.49). Genes: hutU (GJR96_17915, A0A6A8GKT2)
  4-imidazolone-5-propanoate = trans-urocanate + H2O [RHEA:13101]
Step 3 of 3: imidazolonepropionase (EC 3.5.2.7). Genes: hutI (GJR96_17925, A0A6A8GKY7)
  4-imidazolone-5-propanoate + H2O = N-formimidoyl-L-glutamate [RHEA:23660]
